Organism: Mus musculus (translated from human by orthology)

Regulation collected from pathway and interaction resources:
1. Huwe1 inhibits [this gene product] [SIGNOR; PMID 34654719]
2. Sgk3 (Serine/threonine-protein kinase Sgk3) inhibits [this gene product] [SIGNOR; PMID 34654719]
3. Foxp3 (Forkhead box protein P3) regulates transcription of [this gene product] [HTRIdb; PMID 20554955]
4. Phosphorylation at Ser36 by Sgk3 [SIGNOR; PMID 34654719]; Sgk2 [PhosphoSite]
5. Phosphorylation at Ser53 by Sgk2 [PhosphoSite]
6. Binding partners, no direction known: Becn1 [SPIKE; PMID 20562859]; Dmtn [HPRD, SPIKE; PMID 16169070]; Pin1 [HPRD, SPIKE; PMID 16169070, 16713569]; Pin1rt1 [HPRD, SPIKE; PMID 16169070, 16713569]; Sptan1 [HPRD, SPIKE; PMID 16169070]

Target: Ptov1
Identifier: Q91VU8
Protein name: Prostate tumor-overexpressed gene 1 protein homolog